RNA processing > RNA modification > mRNA methylation > N6-methyladenosine demethylation > demethylase (ALKBH9)
Pisum sativum, MapMan bin assignment (PLAZA 5.0)

Identifier: 16.5.8.3.1
Parent bin: RNA processing > RNA modification > mRNA methylation > N6-methyladenosine demethylation

Genes assigned to this bin (1):
- Psat6g024280
